# Folate transport and metabolism - Cellulomonas palmilytica
KEGG pathway cpal04981
Organism: Cellulomonas palmilytica (Prokaryotes > Bacteria > Actinomycetota > Cellulomonas)
Genes are placed on KEGG's reference pathway by orthology. The organism may not use every step.
Class: Organismal Systems > Digestive system

Genes
* F1D97_06470: 5-formyltetrahydrofolate cyclo-ligase [K01934; EC 6.3.3.2]
* F1D97_09810: dihydrofolate reductase [K00287; EC 1.5.1.3]
* F1D97_15490: serine hydroxymethyltransferase [K00600; EC 2.1.2.1]
* F1D97_09805: thymidylate synthase [K00560; EC 2.1.1.45]
